Lipoprotein biosynthesis (N-acyl transfer) in Cellulomonas uda

Class: Protein modification. Proteins placed by automatic annotation (unreviewed entries).

Member: apolipoprotein N-acyltransferase (EC 2.3.1.269). Genes: lnt (CUD01_11710, A0A4Y3K9T5)
  N-terminal S-1,2-diacyl-sn-glyceryl-L-cysteinyl-[lipoprotein] + a glycerophospholipid = N-acyl-S-1,2-diacyl-sn-glyceryl-L-cysteinyl-[lipoprotein] + a 2-acyl-sn-glycero-3-phospholipid + H(+) [RHEA:48228]
